AGORA2 Stobaculum longum ACC2: CoA synthesis
Organism: Stobaculum longum ACC2
7 reactions and 6 genes.
Reactions are grouped by the subsystem they have in other AGORA2 strains.

1. acyl-carrier protein synthase, EC 2.7.8.7
   apoprotein + CoA => acyl carrier protein + H+ + adenosine 3,5-bismonophosphate(4-)  (cytoplasm)
   Genes: HMPREF9623_RS09610

2. 2 dehydropantoate 2 reductase, EC 1.1.1.169
   2-Dehydropantoate + H+ + NADPH <=> NADP+ + (R)-Pantoate  (cytoplasm)
   Genes: HMPREF9623_RS01135 or HMPREF9623_RS02455 or HMPREF9623_RS02360

3. Pantothenate Kinase, EC 2.7.1.33
   ATP + (R)-Pantothenate => D-4-Phosphopantothenate + ADP + H+  (cytoplasm)
   Genes: HMPREF9623_RS03405

4. Phosphopantothenate-Cysteine Ligase, EC 6.3.2.-, 6.3.2.5
   D-4-Phosphopantothenate + ATP + L-cysteine => N-((R)-4-Phosphopantothenoyl)-L-cysteine + AMP + H+ + Diphosphate  (cytoplasm)

5. Phosphopantothenoylcysteine Decarboxylase, EC 4.1.1.36
   N-((R)-4-Phosphopantothenoyl)-L-cysteine + H+ => CO2 + Pantetheine 4-phosphate  (cytoplasm)

6. Phosphopantetheine Adenylyltransferase (Ec 2.7.7.3)
   ATP + H+ + Pantetheine 4-phosphate => Dephospho-CoA + Diphosphate  (cytoplasm)
   Genes: HMPREF9623_RS01475

7. Dephospho Coenzyme A Kinase, EC 2.7.1.24
   ATP + Dephospho-CoA => ADP + CoA + H+  (cytoplasm)

Genes: HMPREF9623_RS09610, HMPREF9623_RS01135, HMPREF9623_RS02455, HMPREF9623_RS02360, HMPREF9623_RS03405, HMPREF9623_RS01475